Organism: Oreocharis arfaki. Proteins placed by automatic annotation (unreviewed entries).

Sub-pathway: GMP from XMP (L-Gln route)
Step 1 of 1: GMP synthase (glutamine-hydrolyzing) (EC 6.3.5.2). Genes: Gmps (OREARF_R04159, A0A7K6JZL1)
  XMP + L-glutamine + ATP + H2O = GMP + L-glutamate + AMP + diphosphate + 2 H(+) [RHEA:11680]

Pathway: GMP biosynthesis (purine metabolism) in Oreocharis arfaki.
